beta-Alanine metabolism - Vulcanisaeta souniana
KEGG pathway vso00410
Organism: Vulcanisaeta souniana (Prokaryotes > Archaea > Thermoproteota > Vulcanisaeta)
Genes are placed on KEGG's reference pathway by orthology. The organism may not use every step.
Only part of this genome's gene assignments is listed here.
Class: Metabolism > Metabolism of other amino acids

## Reactions
  beta-Alanine <=> 3-Oxopropanoate. beta-Alanine + 2-Oxoglutarate <=> 3-Oxopropanoate + L-Glutamate (R00908, EC 2.6.1.19). Catalysed by 4-aminobutyrate aminotransferase: Vsou_21260, Vsou_24440.
  beta-Alanine => D-4'-Phosphopantothenate. ATP + (R)-4-Phosphopantoate + beta-Alanine <=> AMP + Diphosphate + D-4'-Phosphopantothenate (R09379, EC 6.3.2.36). Catalysed by 4-phosphopantoate---beta-alanine ligase: Vsou_19750.
  3-Aminopropanal => beta-Alanine. 3-Aminopropanal + NAD+ + H2O <=> beta-Alanine + NADH + H+ (R00904, EC 1.2.1.3). Catalysed by aldehyde dehydrogenase (NAD+): Vsou_08910.
  4-Aminobutyraldehyde => 4-Aminobutanoate. 4-Aminobutyraldehyde + NAD+ + H2O <=> 4-Aminobutanoate + NADH + H+ (R02549, EC 1.2.1.3). Catalysed by aldehyde dehydrogenase (NAD+): Vsou_08910.
